Organism: Litchfieldella anticariensis FP35 = DSM 16096. Proteins placed by automatic annotation (unreviewed entries).

Sub-pathway: 2-oxobutanoate from L-threonine
Step 1 of 1: threonine ammonia-lyase (EC 4.3.1.19). Genes: ilvA (L861_12890, S2KZ37)
  L-threonine = 2-oxobutanoate + NH4(+) [RHEA:22108]

Sub-pathway: L-isoleucine from 2-oxobutanoate
Step 1 of 4: acetolactate synthase (EC 2.2.1.6). Genes: L861_08600 (S2KCX1), L861_08605 (S2KI52)
  2 pyruvate + H(+) = (2S)-2-acetolactate + CO2 [RHEA:25249]
Step 2 of 4: ketol-acid reductoisomerase (NADP(+)) (EC 1.1.1.86); ketol-acid reductoisomerase [NAD(P)(+)] (EC 1.1.1.383). Genes: ilvC (L861_08615, S2KDU2)
  (2R)-2,3-dihydroxy-3-methylbutanoate + NADP(+) = (2S)-2-acetolactate + NADPH + H(+) [RHEA:22068]
  (2R,3R)-2,3-dihydroxy-3-methylpentanoate + NADP(+) = (S)-2-ethyl-2-hydroxy-3-oxobutanoate + NADPH + H(+) [RHEA:13493]
Step 3 of 4: dihydroxy-acid dehydratase (EC 4.2.1.9). Genes: ilvD (L861_04945, S2LBJ9)
  (2R)-2,3-dihydroxy-3-methylbutanoate = 3-methyl-2-oxobutanoate + H2O [RHEA:24809]
  (2R,3R)-2,3-dihydroxy-3-methylpentanoate = (S)-3-methyl-2-oxopentanoate + H2O [RHEA:27694]
Step 3 of 4: dihydroxy-acid dehydratase (EC 4.2.1.9). Genes: ilvD (L861_11720, S2KH02)
  (2R,3R)-2,3-dihydroxy-3-methylpentanoate = (S)-3-methyl-2-oxopentanoate + H2O [RHEA:27694]
  (2R)-2,3-dihydroxy-3-methylbutanoate = 3-methyl-2-oxobutanoate + H2O [RHEA:24809]
Step 4 of 4: branched-chain-amino-acid transaminase (EC 2.6.1.42). Genes: ilvE (L861_01870, S2L8B9)
  L-leucine + 2-oxoglutarate = 4-methyl-2-oxopentanoate + L-glutamate [RHEA:18321]
  L-valine + 2-oxoglutarate = 3-methyl-2-oxobutanoate + L-glutamate [RHEA:24813]
  L-isoleucine + 2-oxoglutarate = (S)-3-methyl-2-oxopentanoate + L-glutamate [RHEA:24801]
Step 4 of 4: branched-chain-amino-acid transaminase (EC 2.6.1.42). Genes: ilvE (L861_23815, S2LDI9)
  L-isoleucine + 2-oxoglutarate = (S)-3-methyl-2-oxopentanoate + L-glutamate [RHEA:24801]
  L-leucine + 2-oxoglutarate = 4-methyl-2-oxopentanoate + L-glutamate [RHEA:18321]
  L-valine + 2-oxoglutarate = 3-methyl-2-oxobutanoate + L-glutamate [RHEA:24813]

Pathway: L-isoleucine biosynthesis (amino-acid biosynthesis) in Litchfieldella anticariensis FP35 = DSM 16096.
